Organism: Daucus carota
Source: MapMan bin assignment (PLAZA 5.0)

Amino acid transporter (16):
DCAR_029369, DCAR_003569, DCAR_014374, DCAR_012835, DCAR_029368, DCAR_001948, DCAR_003258, DCAR_013766, DCAR_003568, DCAR_003567, DCAR_001947, DCAR_021960, DCAR_003574, DCAR_013767, DCAR_019336, DCAR_028941

Amino acid transporter (11):
DCAR_003203, DCAR_003204, DCAR_007017, DCAR_015081, DCAR_015082, DCAR_019481, DCAR_021759, DCAR_022409, DCAR_022410, DCAR_022837, DCAR_023007

Proline transporter (3):
DCAR_024843, DCAR_024842, DCAR_011774

Amino acid transporter (2):
DCAR_015657, DCAR_002958

Auxin transporter (4):
DCAR_003154, DCAR_014114, DCAR_028818, DCAR_018713

Gamma-aminobutyric acid transporter (5):
DCAR_007937, DCAR_007936, DCAR_005031, DCAR_027716, DCAR_008542

Transporter (21):
DCAR_011890, DCAR_011001, DCAR_021660, DCAR_020567, DCAR_025530, DCAR_007154, DCAR_006422, DCAR_028546, DCAR_012826, DCAR_030146, DCAR_010999, DCAR_026294, DCAR_007155, DCAR_012109, DCAR_020570, DCAR_011096, DCAR_020571, DCAR_019091, DCAR_019090, DCAR_027477, DCAR_016280

MapMan bin: Solute transport > carrier-mediated transport > APC superfamily > AAAP family
Identifier: 24.2.3.4
Parent bin: Solute transport > carrier-mediated transport > APC superfamily
Child terms with annotated genes: Solute transport > carrier-mediated transport > APC superfamily > AAAP family > amino acid transporter (AAP) (16); Solute transport > carrier-mediated transport > APC superfamily > AAAP family > amino acid transporter (LHT) (11); Solute transport > carrier-mediated transport > APC superfamily > AAAP family > proline transporter (ProT) (3); Solute transport > carrier-mediated transport > APC superfamily > AAAP family > amino acid transporter (ANT) (2); Solute transport > carrier-mediated transport > APC superfamily > AAAP family > auxin transporter (AUX/LAX) (4); Solute transport > carrier-mediated transport > APC superfamily > AAAP family > gamma-aminobutyric acid transporter (GAT) (5); Solute transport > carrier-mediated transport > APC superfamily > AAAP family > solute transporter (AAAP) (21)
